A KEGG organism pathway
Organism: Bacteroides stercoris (Prokaryotes > Bacteria > Bacteroidota > Bacteroides)
Derived from the reference map by orthology, which does not show that the pathway is active here.

[Reaction sequence 1]
1) 3-Phospho-D-glycerate <=> 3-Phosphonooxypyruvate. 3-Phospho-D-glycerate + NAD+ <=> 3-Phosphonooxypyruvate + NADH + H+ (R01513, EC 1.1.1.95). Catalysed by D-3-phosphoglycerate dehydrogenase / 2-oxoglutarate reductase: K6V31_01620.
2) 3-Phosphonooxypyruvate <=> O-Phospho-L-serine. O-Phospho-L-serine + 2-Oxoglutarate <=> 3-Phosphonooxypyruvate + L-Glutamate (R04173, EC 2.6.1.52). Catalysed by phosphoserine aminotransferase: serC (K6V31_01615).
3) O-Phospho-L-serine => L-Serine. O-Phospho-L-serine + H2O <=> L-Serine + Orthophosphate (R00582, EC 3.1.3.3). Catalysed by phosphoserine phosphatase: serB (K6V31_03095).

[Reaction sequence 2]
1) Glycine + Lipoylprotein <=> [Protein]-S8-aminomethyldihydrolipoyllysine + CO2 (R03425, EC 1.4.4.2). Catalysed by glycine cleavage system P protein (glycine dehydrogenase): gcvP (K6V31_01665).
2) [Protein]-S8-aminomethyldihydrolipoyllysine + Tetrahydrofolate <=> Dihydrolipoylprotein + 5,10-Methylenetetrahydrofolate + Ammonia (R04125, EC 2.1.2.10). Catalysed by glycine cleavage system T protein (aminomethyltransferase): gcvT (K6V31_05775).
3) Dihydrolipoylprotein => Lipoylprotein. Dihydrolipoylprotein + NAD+ <=> Lipoylprotein + NADH + H+ (R03815, EC 1.8.1.4). Catalysed by dihydrolipoyl dehydrogenase: lpdA (K6V31_10725).
4) From the substrate of step 2: Glycine + Tetrahydrofolate => Ammonia + 5,10-Methylenetetrahydrofolate. Glycine + Tetrahydrofolate + NAD+ <=> 5,10-Methylenetetrahydrofolate + Ammonia + CO2 + NADH + H+ (R01221, EC 1.4.1.27). Catalysed by glycine cleavage system P protein (glycine dehydrogenase): gcvP; dihydrolipoyl dehydrogenase: lpdA; glycine cleavage system T protein (aminomethyltransferase): gcvT; glycine cleavage system H protein: gcvH (K6V31_09745).

[Reaction sequence 3 (genes listed for only part of it)]
1) L-Aspartate => 4-Phospho-L-aspartate. ATP + L-Aspartate <=> ADP + 4-Phospho-L-aspartate (R00480, EC 2.7.2.4). Catalysed by aspartate kinase: K6V31_04705, K6V31_12530; bifunctional aspartokinase / homoserine dehydrogenase 1: thrA (K6V31_08905).
2) 4-Phospho-L-aspartate => L-Aspartate 4-semialdehyde. L-Aspartate 4-semialdehyde + Orthophosphate + NADP+ <=> 4-Phospho-L-aspartate + NADPH + H+ (R02291, EC 1.2.1.11). Catalysed by aspartate-semialdehyde dehydrogenase: K6V31_11885.
3) L-Aspartate 4-semialdehyde <=> L-Homoserine. L-Homoserine + NAD+ <=> L-Aspartate 4-semialdehyde + NADH + H+ (R01773, EC 1.1.1.3). Catalysed by bifunctional aspartokinase / homoserine dehydrogenase 1: thrA. Alternatively: L-Homoserine + NADP+ <=> L-Aspartate 4-semialdehyde + NADPH + H+ (R01775, EC 1.1.1.3). Catalysed by bifunctional aspartokinase / homoserine dehydrogenase 1: thrA.
4) L-Homoserine => O-Phospho-L-homoserine. Reaction R01771. No gene is listed for this step.
5) O-Phospho-L-homoserine => L-Threonine. O-Phospho-L-homoserine + H2O <=> L-Threonine + Orthophosphate (R01466, EC 4.2.3.1). Catalysed by threonine synthase: thrC (K6V31_08895).

[Further reactions]
* Glycine <=> L-Serine. 5,10-Methylenetetrahydrofolate + Glycine + H2O <=> Tetrahydrofolate + L-Serine (R00945, EC 2.1.2.1). Catalysed by glycine hydroxymethyltransferase: K6V31_02320.
* L-Serine => Pyruvate. L-Serine <=> Pyruvate + Ammonia (R00220, EC 4.3.1.17). Catalysed by L-serine dehydratase: K6V31_05465.
* L-Threonine <=> Glycine. L-Threonine <=> Glycine + Acetaldehyde (R00751, EC 4.1.2.48). Catalysed by threonine aldolase: K6V31_06375.
* Glycine <=> L-2-Amino-3-oxobutanoic acid. Acetyl-CoA + Glycine <=> CoA + L-2-Amino-3-oxobutanoic acid (R00371, EC 2.3.1.29). Catalysed by glycine C-acetyltransferase: kbl (K6V31_04600).
* Glycine <=> L-Allothreonine. L-Allothreonine <=> Glycine + Acetaldehyde (R06171, EC 4.1.2.48). Catalysed by threonine aldolase: K6V31_06375.
* L-Allothreonine => L-2-Amino-3-oxobutanoic acid. L-Allothreonine + NADP+ <=> L-2-Amino-3-oxobutanoic acid + NADPH + H+ (R10851, EC 1.1.1.381). Catalysed by 3-hydroxy acid dehydrogenase / malonic semialdehyde reductase: K6V31_01025.
* L-Serine => Phosphatidylserine. CDP-diacylglycerol + L-Serine <=> CMP + Phosphatidylserine (R01800, EC 2.7.8.8). Catalysed by CDP-diacylglycerol---serine O-phosphatidyltransferase: pssA (K6V31_08495).
* L-Serine => L-Tryptophan. L-Serine + Indoleglycerol phosphate <=> L-Tryptophan + D-Glyceraldehyde 3-phosphate + H2O (R02722, EC 4.2.1.20). Catalysed by tryptophan synthase alpha chain: trpA (K6V31_03790); tryptophan synthase beta chain: trpB (K6V31_03760); tryptophan synthase beta chain: K6V31_05520.
* D-Glycerate <=> Hydroxypyruvate. D-Glycerate + NAD+ <=> Hydroxypyruvate + NADH + H+ (R01388, EC 1.1.1.29). Catalysed by glycerate dehydrogenase: K6V31_01515.
* D-Glycerate => 2-Phospho-D-glycerate. D-Glycerate + ATP <=> 2-Phospho-D-glycerate + ADP (R08572, EC 2.7.1.165). Catalysed by glycerate 2-kinase: K6V31_01695, K6V31_12480.
* 2-Phospho-D-glycerate <=> 3-Phospho-D-glycerate (R01518, EC 5.4.2.12). Catalysed by 2,3-bisphosphoglycerate-independent phosphoglycerate mutase: gpmI (K6V31_11515); 2,3-bisphosphoglycerate-independent phosphoglycerate mutase: K6V31_08900.

This pathway is Glycine, serine and threonine metabolism - Bacteroides stercoris.
KEGG pathway bste00260
Class: Metabolism > Amino acid metabolism

[Modules complete in this genome]
* Serine biosynthesis, glycerate-3P => serine (M00020)
* Glycine cleavage system (M00621)
